Sphingolipid metabolism - Haliaeetus albicilla (white-tailed eagle)
KEGG pathway hald00600
Organism: Haliaeetus albicilla (white-tailed eagle) (Eukaryotes > Animals > Birds > Accipitriformes)
Projected from a reference pathway through KEGG orthologs, so not all of it need apply to this organism.
Class: Metabolism > Lipid metabolism

## Sphingosine biosynthesis (module M00099, complete in this genome)
Step 1: Palmitoyl-CoA => 3-Dehydrosphinganine. Palmitoyl-CoA + L-Serine <=> 3-Dehydrosphinganine + CoA + CO2 (R01281, EC 2.3.1.50). Catalysed by serine palmitoyltransferase: SPTLC3 (104314015), SPTLC2 (104325963), SPTLC1 (104313173).
Step 2: 3-Dehydrosphinganine => Sphinganine. Sphinganine + NADP+ <=> 3-Dehydrosphinganine + NADPH + H+ (R02978, EC 1.1.1.102). Catalysed by 3-dehydrosphinganine reductase: KDSR (104319629).
Step 3: Sphinganine => Dihydroceramide. Acyl-CoA + Sphinganine <=> CoA + Dihydroceramide (R06517, EC 2.3.1.291, 2.3.1.297, 2.3.1.298, 2.3.1.299). Catalysed by sphingoid base N-stearoyltransferase: CERS1 (104324485); sphingoid base N-palmitoyltransferase: CERS5 (104311178), CERS6 (104322568); very-long-chain ceramide synthase: 104316126, CERS2 (104316606); very-long-chain ceramide synthase / ultra-long-chain ceramide synthase: CERS3 (104317589).
Step 4: Dihydroceramide => N-Acylsphingosine. Dihydroceramide + 2 Ferrocytochrome b5 + Oxygen + 2 H+ <=> N-Acylsphingosine + 2 Ferricytochrome b5 + 2 H2O (R06519, EC 1.14.19.17). Catalysed by sphingolipid 4-desaturase/C4-monooxygenase: DEGS2 (104310493), DEGS1 (104315400).
Step 5: N-Acylsphingosine => Sphingosine. N-Acylsphingosine + H2O <=> Fatty acid + Sphingosine (R01494, EC 3.5.1.23). Catalysed by alkaline ceramidase: ACER1 (104314817), ACER2 (104317956); acid ceramidase: ASAH1 (104324489); neutral ceramidase: ASAH2 (104314636).

## Lactosylceramide biosynthesis (module M00066, complete in this genome)
Step 1: N-Acylsphingosine => Glucosylceramide. UDP-glucose + N-Acylsphingosine <=> UDP + Glucosylceramide (R01497, EC 2.4.1.80). Catalysed by ceramide glucosyltransferase: UGCG (104325020).
Step 2: Glucosylceramide => Lactosylceramide. Glucosylceramide + UDP-alpha-D-galactose <=> Lactosylceramide + UDP (R03354, EC 2.4.1.274). Catalysed by beta-1,4-galactosyltransferase 5: B4GALT5 (104323741).

## Sulfoglycolipids biosynthesis, ceramide/1-alkyl-2-acylglycerol => sulfatide/seminolipid (module M00067, complete in this genome)
Step 1: N-Acylsphingosine => Galactosylceramide. UDP-alpha-D-galactose + N-Acylsphingosine <=> UDP + Galactosylceramide (R01500, EC 2.4.1.47). Catalysed by ceramide galactosyltransferase: 104315039.
Step 2: Galactosylceramide => Sulfatide. 3'-Phosphoadenylyl sulfate + Galactosylceramide <=> Adenosine 3',5'-bisphosphate + Sulfatide (R04017, EC 2.8.2.11). Catalysed by galactosylceramide sulfotransferase: GAL3ST1 (104318699).
Step 3: New starting compound: 1-Alkyl-2-acylglycerol => Galactosyl-1-alkyl-2-acylglycerol. 1-Alkyl-2-acylglycerol + UDP-alpha-D-galactose <=> Galactosyl-1-alkyl-2-acylglycerol + UDP (R10804, EC 2.4.1.47). Catalysed by ceramide galactosyltransferase: 104315039.
Step 4: Galactosyl-1-alkyl-2-acylglycerol => Seminolipid. 3'-Phosphoadenylyl sulfate + Galactosyl-1-alkyl-2-acylglycerol <=> Adenosine 3',5'-bisphosphate + Seminolipid (R10805, EC 2.8.2.11). Catalysed by galactosylceramide sulfotransferase: GAL3ST1.

## Further reactions
* Sphingosine 1-phosphate => Ethanolamine phosphate. Sphingosine 1-phosphate <=> Ethanolamine phosphate + Hexadecenal (R06516, EC 4.1.2.27). Catalysed by sphinganine-1-phosphate aldolase: SGPL1 (104325626).
* Dihydroceramide => Sphinganine. Dihydroceramide + H2O <=> Fatty acid + Sphinganine (R06518, EC 3.5.1.23). Catalysed by dihydroceramidase: ACER3 (104317123); acid ceramidase: ASAH1; neutral ceramidase: ASAH2.
* Sphinganine 1-phosphate => Ethanolamine phosphate. Sphinganine 1-phosphate <=> Ethanolamine phosphate + Hexadecanal (R02464, EC 4.1.2.27). Catalysed by sphinganine-1-phosphate aldolase: SGPL1.
* Sphinganine 1-phosphate => Sphinganine. Sphinganine 1-phosphate + H2O <=> Sphinganine + Orthophosphate (R06520, EC 3.1.3.4). Catalysed by phospholipid phosphatase: PLPP2 (104325604), 104312435, PLPP3 (104315779), PLPP1 (104323119); sphingosine-1-phosphate phosphatase 1: SGPP1 (104322139); sphingosine-1-phosphate phosphotase 2: SGPP2 (104320842).
* Phytoceramide => Phytosphingosine. Phytoceramide + H2O <=> Fatty acid + Phytosphingosine (R06528, EC 3.5.1.23). Catalysed by acid ceramidase: ASAH1; neutral ceramidase: ASAH2.
* N-Acylsphingosine => Ceramide 1-phosphate. ATP + N-Acylsphingosine <=> ADP + Ceramide 1-phosphate (R01495, EC 2.7.1.138). Catalysed by ceramide kinase: CERK (104315748).
* Ceramide 1-phosphate => N-Acylsphingosine. Ceramide 1-phosphate + H2O <=> N-Acylsphingosine + Orthophosphate (R06522, EC 3.1.3.4). Catalysed by phospholipid phosphatase: PLPP2, 104312435, PLPP3, PLPP1; sphingosine-1-phosphate phosphatase 1: SGPP1; sphingosine-1-phosphate phosphotase 2: SGPP2.
* Galactosylceramide => N-Acylsphingosine. Galactosylceramide + H2O <=> D-Galactose + N-Acylsphingosine (R03617, EC 3.2.1.46). Catalysed by galactosylceramidase: GALC (104315849).
* Sphingomyelin => N-Acylsphingosine. Sphingomyelin + H2O <=> N-Acylsphingosine + Choline phosphate (R02541, EC 3.1.4.12). Catalysed by sphingomyelin phosphodiesterase 3: SMPD3 (104316454); sphingomyelin phosphodiesterase 4: SMPD4 (104315348); ectonucleotide pyrophosphatase/phosphodiesterase family member 7: ENPP7 (104313518).
* N-Acylsphingosine <=> Sphingomyelin. N-Acylsphingosine + Phosphatidylcholine <=> Sphingomyelin + 1,2-Diacyl-sn-glycerol (R08969, EC 2.7.8.27). Catalysed by sphingomyelin synthase / ceramide phosphoethanolamine synthase / phosphatidylethanolamine phospholipase C: SGMS1 (104314626), SGMS2 (104311671).
* N-Acylsphingosine => Ceramide phosphoethanolamine. Phosphatidylethanolamine + N-Acylsphingosine <=> Ceramide phosphoethanolamine + 1,2-Diacyl-sn-glycerol (R13541, EC 2.7.8.48). Catalysed by sphingomyelin synthase / ceramide phosphoethanolamine synthase / phosphatidylethanolamine phospholipase C: SGMS1, SGMS2.
* Digalactosylceramide => Galactosylceramide. Digalactosylceramide + H2O <=> Galactosylceramide + D-Galactose (R04019, EC 3.2.1.22). Catalysed by alpha-galactosidase: GLA (104322858).
* Sulfatide => Galactosylceramide. Sulfatide + H2O <=> Galactosylceramide + Sulfate (R04856, EC 3.1.6.8). Catalysed by arylsulfatase A: ARSA (104320010).
* Digalactosylceramide => Digalactosylceramide sulfate. 3'-Phosphoadenylyl sulfate + Digalactosylceramide <=> Adenosine 3',5'-bisphosphate + Digalactosylceramide sulfate (R05105, EC 2.8.2.11). Catalysed by galactosylceramide sulfotransferase: GAL3ST1.
* Sphingosine => N-Acylsphingosine. Acyl-CoA + Sphingosine <=> CoA + N-Acylsphingosine (R01496, EC 2.3.1.291, 2.3.1.297, 2.3.1.298, 2.3.1.299). Catalysed by sphingoid base N-stearoyltransferase: CERS1; sphingoid base N-palmitoyltransferase: CERS5, CERS6; very-long-chain ceramide synthase: 104316126, CERS2; very-long-chain ceramide synthase / ultra-long-chain ceramide synthase: CERS3.
* Sphingosine => Psychosine. UDP-alpha-D-galactose + Sphingosine <=> UDP + Psychosine (R01928, EC 2.4.1.47). Catalysed by ceramide galactosyltransferase: 104315039.
* Psychosine => Sphingosine. Psychosine + H2O <=> D-Galactose + Sphingosine (R13179, EC 3.2.1.46). Catalysed by galactosylceramidase: GALC.
* Lactosylceramide => Glucosylceramide. Lactosylceramide + H2O <=> Glucosylceramide + D-Galactose (R03355, EC 3.2.1.23). Catalysed by beta-galactosidase: GLB1 (104325732).
* Lactosylceramide => Lactosylceramide sulfate. 3'-Phosphoadenylyl sulfate + Lactosylceramide <=> Adenosine 3',5'-bisphosphate + Lactosylceramide sulfate (R12960, EC 2.8.2.11). Catalysed by galactosylceramide sulfotransferase: GAL3ST1.
* Lactosylceramide sulfate => Lactosylceramide. Lactosylceramide sulfate + H2O <=> Lactosylceramide + Sulfate (R12961, EC 3.1.6.8). Catalysed by arylsulfatase A: ARSA.
* Gangliotriaosylceramide-II3 sulfate => Lactosylceramide sulfate. Gangliotriaosylceramide-II3 sulfate + H2O <=> Lactosylceramide sulfate + N-Acetyl-D-galactosamine (R12963, EC 3.2.1.52). Catalysed by hexosaminidase: HEXB (104321413), HEXA (104311103).
* Sphingosine 1-phosphate => Sphingosine. Sphingosine 1-phosphate + H2O <=> Sphingosine + Orthophosphate (R06521, EC 3.1.3.4). Catalysed by phospholipid phosphatase: PLPP2, 104312435, PLPP3, PLPP1; sphingosine-1-phosphate phosphatase 1: SGPP1; sphingosine-1-phosphate phosphotase 2: SGPP2.
* GM4 => Galactosylceramide. Galactosylceramide + N-Acetylneuraminate <=> GM4 + H2O (R04018, EC 3.2.1.18). Catalysed by sialidase-2/3/4: NEU2 (104324031).
* Globoside => alpha-D-Galactosyl-(1->4)-beta-D-galactosyl-(1->4)-beta-D-glucosyl-(1<->1)-ceramide. alpha-D-Galactosyl-(1->4)-beta-D-galactosyl-(1->4)-beta-D-glucosyl-(1<->1)-ceramide + N-Acetyl-D-galactosamine <=> Globoside + H2O (R04184, EC 3.2.1.52). Catalysed by hexosaminidase: HEXB, HEXA.
* alpha-D-Galactosyl-(1->4)-beta-D-galactosyl-(1->4)-beta-D-glucosyl-(1<->1)-ceramide => Lactosylceramide. alpha-D-Galactosyl-(1->4)-beta-D-galactosyl-(1->4)-beta-D-glucosyl-(1<->1)-ceramide + H2O <=> D-Galactose + Lactosylceramide (R03618, EC 3.2.1.22). Catalysed by alpha-galactosidase: GLA.
* D-Galactosyl-N-acetyl-D-galactosaminyl-(N-acetylneuraminyl)-D-galactosyl-D-glucosylceramide => N-Acetyl-D-galactosaminyl-(N-acetylneuraminyl)-D-galactosyl-D-glucosylceramide. D-Galactosyl-N-acetyl-D-galactosaminyl-(N-acetylneuraminyl)-D-galactosyl-D-glucosylceramide + H2O <=> N-Acetyl-D-galactosaminyl-(N-acetylneuraminyl)-D-galactosyl-D-glucosylceramide + D-Galactose (R04633, EC 3.2.1.23). Catalysed by beta-galactosidase: GLB1.
* N-Acetyl-D-galactosaminyl-(N-acetylneuraminyl)-D-galactosyl-D-glucosylceramide => GM3. N-Acetyl-D-galactosaminyl-(N-acetylneuraminyl)-D-galactosyl-D-glucosylceramide + H2O <=> GM3 + N-Acetyl-D-galactosamine (R04586, EC 3.2.1.52). Catalysed by hexosaminidase: HEXB, HEXA.
* GM3 => Lactosylceramide. Lactosylceramide + N-Acetylneuraminate <=> GM3 + H2O (R03491, EC 3.2.1.18). Catalysed by sialidase-2/3/4: NEU2.
* GA1 => GA2. GA1 + H2O <=> GA2 + D-Galactose (R05112, EC 3.2.1.23). Catalysed by beta-galactosidase: GLB1.
* GA2 => Lactosylceramide. GA2 + H2O <=> Lactosylceramide + N-Acetyl-D-galactosamine (R03492, EC 3.2.1.52). Catalysed by hexosaminidase: HEXB, HEXA.

## Other genes on the map
* GM2A (104311819): ganglioside GM2 activator [K12383]
* PSAP (104311503): prosaposin [K12382]

## Modules complete in this genome
* Lactosylceramide biosynthesis (M00066)
* Sphingosine biosynthesis (M00099)
* Sulfoglycolipids biosynthesis, ceramide/1-alkyl-2-acylglycerol => sulfatide/seminolipid (M00067)
* Ceramide biosynthesis (M00094)
